Alanine, aspartate and glutamate metabolism - Devosia polycyclovorans
KEGG pathway dpv00250
Organism: Devosia polycyclovorans (Prokaryotes > Bacteria > Alphaproteobacteria > Devosia)
The steps and any description are KEGG's general ones. This genome's genes are matched to them by orthology.
Class: Metabolism > Amino acid metabolism

[Reactions]
* Succinate semialdehyde => Succinate. Succinate semialdehyde + NAD+ + H2O <=> Succinate + NADH + H+ (R00713, EC 1.2.1.16). Catalysed by succinate-semialdehyde dehydrogenase / glutarate-semialdehyde dehydrogenase: ACE4RL_03320, gabD (ACE4RL_14790).
* Succinate semialdehyde => Succinate. Succinate semialdehyde + NADP+ + H2O <=> Succinate + NADPH + H+ (R00714, EC 1.2.1.16, 1.2.1.79). Catalysed by succinate-semialdehyde dehydrogenase / glutarate-semialdehyde dehydrogenase: ACE4RL_03320, gabD.
* L-Glutamate <=> Ammonia + 2-Oxoglutarate. L-Glutamate + NAD+ + H2O <=> 2-Oxoglutarate + Ammonia + NADH + H+ (R00243, EC 1.4.1.2). Catalysed by glutamate dehydrogenase: ACE4RL_14930.
* L-Glutamate <=> Ammonia + 2-Oxoglutarate. L-Glutamate + NADP+ + H2O <=> 2-Oxoglutarate + Ammonia + NADPH + H+ (R00248, EC 1.4.1.13). Catalysed by glutamate synthase (NADPH) large chain: gltB (ACE4RL_05030); glutamate synthase (NADPH) small chain: ACE4RL_05025.
* L-Glutamine + 2-Oxoglutarate => L-Glutamate. 2 L-Glutamate + NADP+ <=> L-Glutamine + 2-Oxoglutarate + NADPH + H+ (R00114, EC 1.4.1.13). Catalysed by glutamate synthase (NADPH) large chain: gltB; glutamate synthase (NADPH) small chain: ACE4RL_05025.
* L-Glutamate => L-Glutamine. ATP + L-Glutamate + Ammonia <=> ADP + Orthophosphate + L-Glutamine (R00253, EC 6.3.1.2). Catalysed by glutamine synthetase: ACE4RL_07175, glnA (ACE4RL_12610).
* L-Glutamine => Ammonia + L-Glutamate. L-Glutamine + H2O <=> L-Glutamate + Ammonia (R00256, EC 3.5.1.2, 6.3.5.5). Catalysed by carbamoyl-phosphate synthase large subunit: carB (ACE4RL_08405); carbamoyl-phosphate synthase small subunit: carA (ACE4RL_08570); phosphoribosylformylglycinamidine synthase subunit PurQ / glutaminase: purQ (ACE4RL_10055).
* L-Glutamine => Carbamoyl phosphate. 2 ATP + L-Glutamine + HCO3- + H2O <=> 2 ADP + Orthophosphate + L-Glutamate + Carbamoyl phosphate (R00575, EC 6.3.5.5). Catalysed by carbamoyl-phosphate synthase large subunit: carB; carbamoyl-phosphate synthase small subunit: carA.
* L-Glutamine => D-Glucosamine 6-phosphate. L-Glutamine + D-Fructose 6-phosphate <=> L-Glutamate + D-Glucosamine 6-phosphate (R00768, EC 2.6.1.16). Catalysed by glutamine---fructose-6-phosphate transaminase (isomerizing): glmS (ACE4RL_11530), ACE4RL_13985.
* L-Glutamine => 5-Phosphoribosylamine. 5-Phosphoribosylamine + Diphosphate + L-Glutamate <=> L-Glutamine + 5-Phospho-alpha-D-ribose 1-diphosphate + H2O (R01072, EC 2.4.2.14). Catalysed by amidophosphoribosyltransferase: purF (ACE4RL_14280).
* (S)-1-Pyrroline-5-carboxylate <=> L-Glutamate. (S)-1-Pyrroline-5-carboxylate + NAD+ + 2 H2O <=> L-Glutamate + NADH + H+ (R00707, EC 1.2.1.88). Catalysed by RHH-type transcriptional regulator, proline utilization regulon repressor / proline dehydrogenase / delta 1-pyrroline-5-carboxylate dehydrogenase: putA (ACE4RL_15855).
* (S)-1-Pyrroline-5-carboxylate <=> L-Glutamate. (S)-1-Pyrroline-5-carboxylate + NADP+ + 2 H2O <=> L-Glutamate + NADPH + H+ (R00708, EC 1.2.1.88). Catalysed by RHH-type transcriptional regulator, proline utilization regulon repressor / proline dehydrogenase / delta 1-pyrroline-5-carboxylate dehydrogenase: putA.
* L-Aspartate <=> Oxaloacetate. L-Aspartate + 2-Oxoglutarate <=> Oxaloacetate + L-Glutamate (R00355, EC 2.6.1.1). Catalysed by aspartate aminotransferase: ACE4RL_06435, ACE4RL_08350; aspartate aminotransferase: ACE4RL_17000.
* L-Aspartate => Oxaloacetate. L-Aspartate + H2O + Oxygen <=> Oxaloacetate + Ammonia + Hydrogen peroxide (R00357, EC 1.4.3.16). Catalysed by L-aspartate oxidase: ACE4RL_04990.
* L-Aspartate <=> D-Aspartate (R00491, EC 5.1.1.13). Catalysed by aspartate racemase: ACE4RL_05280.
* L-Aspartate <=> L-Asparagine. ATP + L-Aspartate + L-Glutamine + H2O <=> AMP + Diphosphate + L-Asparagine + L-Glutamate (R00578, EC 6.3.5.4). Catalysed by asparagine synthase (glutamine-hydrolysing): ACE4RL_10570, asnB (ACE4RL_17335).
* L-Aspartate => N6-(1,2-Dicarboxyethyl)-AMP. GTP + IMP + L-Aspartate <=> GDP + Orthophosphate + N6-(1,2-Dicarboxyethyl)-AMP (R01135, EC 6.3.4.4). Catalysed by adenylosuccinate synthase: ACE4RL_05490.
* N6-(1,2-Dicarboxyethyl)-AMP => Fumarate. N6-(1,2-Dicarboxyethyl)-AMP <=> Fumarate + AMP (R01083, EC 4.3.2.2). Catalysed by adenylosuccinate lyase: purB (ACE4RL_10105).
* L-Aspartate => N-Carbamoyl-L-aspartate. Carbamoyl phosphate + L-Aspartate <=> Orthophosphate + N-Carbamoyl-L-aspartate (R01397, EC 2.1.3.2). Catalysed by aspartate carbamoyltransferase catalytic subunit: ACE4RL_11935.
* L-Aspartate => N-(L-Arginino)succinate. ATP + L-Citrulline + L-Aspartate <=> AMP + Diphosphate + N-(L-Arginino)succinate (R01954, EC 6.3.4.5). Catalysed by argininosuccinate synthase: ACE4RL_03870.
* N-(L-Arginino)succinate => Fumarate. N-(L-Arginino)succinate <=> Fumarate + L-Arginine (R01086, EC 4.3.2.1). Catalysed by argininosuccinate lyase: argH (ACE4RL_03730).
